A KEGG organism pathway
Organism: Fretibacterium fastidiosum (Prokaryotes > Bacteria > Synergistota > Fretibacterium)
Projected from a reference pathway through KEGG orthologs, so not all of it need apply to this organism.
Only part of this genome's gene assignments is listed here.

Reactions
- Acetyl phosphate <=> Acetate. ATP + Acetate <=> ADP + Acetyl phosphate (R00315, EC 2.7.2.1). Catalysed by acetate kinase: SY1_13130.
- L-Glutamate => 2-Oxoglutarate. L-Glutamate + NAD+ + H2O <=> 2-Oxoglutarate + Ammonia + NADH + H+ (R00243, EC 1.4.1.2). Catalysed by glutamate dehydrogenase: SY1_14370.
- Taurine => 5-L-Glutamyl-taurine. (5-L-Glutamyl)-peptide + Taurine <=> Peptide + 5-L-Glutamyl-taurine (R01687, EC 2.3.2.2). Catalysed by gamma-glutamyltranspeptidase / glutathione hydrolase: SY1_05150.

This pathway is Taurine and hypotaurine metabolism - Fretibacterium fastidiosum.
KEGG pathway sbr00430
Class: Metabolism > Metabolism of other amino acids
